Homologous recombination - Pelagibacterium flavum
KEGG pathway pem03440
Organism: Pelagibacterium flavum (Prokaryotes > Bacteria > Alphaproteobacteria > Pelagibacterium)
Derived from the reference map by orthology, which does not show that the pathway is active here.
Class: Genetic Information Processing > Replication and repair

Homologous recombination (HR) is essential for the accurate repair of DNA double-strand breaks (DSBs), potentially lethal lesions. HR takes place in the late S-G2 phase of the cell cycle and involves the generation of a single-stranded region of DNA, followed by strand invasion, formation of a Holliday junction, DNA synthesis using the intact strand as a template, branch migration and resolution. It is investigated that RecA/Rad51 family proteins play a central role. The breast cancer susceptibility protein Brca2 and the RecQ helicase BLM (Bloom syndrome mutated) are tumor suppressors that maintain genome integrity, at least in part, through HR.

Genes:
- recJ (OF122_11620): single-stranded-DNA-specific exonuclease RecJ [K07462; EC 3.1.-.-]
- ssb (OF122_10430): single-stranded DNA-binding protein [K03111]
- recF (OF122_00020): DNA replication/repair protein RecF [K03629]
- recO (OF122_11900): DNA repair protein RecO [K03584]
- recR (OF122_17555): recombination mediator RecR [K06187]
- recA (OF122_08445): recombinase RecA [K03553]
- polA (OF122_18625): DNA polymerase I [K02335; EC 2.7.7.7]
- ruvA (OF122_04485): Holliday junction branch migration protein RuvA [K03550]
- ruvB (OF122_04490): Holliday junction branch migration DNA helicase RuvB [K03551; EC 5.6.2.4]
- ruvC (OF122_04480): crossover junction endodeoxyribonuclease RuvC [K01159; EC 3.1.21.10]
- recG (OF122_10730): ATP-dependent DNA helicase RecG [K03655; EC 5.6.2.4]
- dnaE (OF122_11075): DNA polymerase III subunit alpha [K02337; EC 2.7.7.7]
- dnaN (OF122_00015): DNA polymerase III subunit beta [K02338; EC 2.7.7.7]
- OF122_17565: DNA polymerase III subunit gamma/tau [K02343; EC 2.7.7.7]
- holA (OF122_00625): DNA polymerase III subunit delta [K02340; EC 2.7.7.7]
- OF122_10615: AAA family ATPase [K02341; EC 2.7.7.7]
- dnaQ (OF122_00565): DNA polymerase III subunit epsilon [K02342; EC 2.7.7.7]
- OF122_13330: DNA polymerase III subunit chi [K02339; EC 2.7.7.7]
- OF122_01275: primosomal protein N' [K04066; EC 5.6.2.4]
